Peptidoglycan recycling in Zobellella denitrificans

Class: Cell wall biogenesis. Proteins placed by automatic annotation (unreviewed entries).

Member: anhydro-N-acetylmuramic acid kinase (EC 2.7.1.170). Genes: anmK (AN401_00615, A0A291HKC2)
  1,6-anhydro-N-acetyl-beta-muramate + ATP + H2O = N-acetyl-D-muramate 6-phosphate + ADP + H(+) [RHEA:24952]
Member: N-acetylmuramic acid 6-phosphate etherase (EC 4.2.1.126). Genes: murQ (AN401_00610, A0A291HK95)
  N-acetyl-D-muramate 6-phosphate + H2O = N-acetyl-D-glucosamine 6-phosphate + (R)-lactate [RHEA:26410]
Member: UDP-N-acetylmuramate L-alanyl-gamma-D-glutamyl-meso-2,6-diaminoheptanedioate ligase (EC 6.3.2.45). Genes: mpl (AN401_01335, A0A231MZ66)
  UDP-N-acetyl-alpha-D-muramate + L-alanyl-gamma-D-glutamyl-meso-2,6-diaminopimelate + ATP = UDP-N-acetyl-alpha-D-muramoyl-L-alanyl-gamma-D-glutamyl-meso-2,6-diaminopimelate + ADP + phosphate + H(+) [RHEA:29563]
Other members. Genes: nagZ (AN401_12275, A0A291HQX4)
